EMBL GEMs Bacillus solimangrovi GH2 4: Alternate Carbon Metabolism
Organism: Bacillus solimangrovi GH2 4
68 reactions and 45 genes.
The model file names no subsystems; reactions are grouped by the subsystem or pathway that their identifiers have in BiGG, VMH, KEGG or MetaCyc, so a group may be only a fragment of its pathway.

reaction | equation | compartment | EC | gene rule | PMID
2DGLCNRx: 2-dehydro-D-gluconate reductase (NADH) | H+ + NADH + 2-Dehydro-D-gluconate → D-Gluconate + NAD+ | cytosol | - | WP_069715945.1 | -
GNK: Gluconokinase | ATP + D-Gluconate → 6-Phospho-D-gluconate + ADP + H+ | cytosol | 2.7.1.12 | WP_069715629.1 | -
2DGLCNRy: 2-dehydro-D-gluconate reductase (NADPH) | H+ + NADPH + 2-Dehydro-D-gluconate → D-Gluconate + NADP+ | cytosol | 1.1.1.215 | WP_069715945.1 | -
ALDD3y: Aldehyde dehydrogenase (propanal, NADP) | H2O + NADP+ + Propanal → 2 H+ + NADPH + Propionate (n-C3:0) | cytosol | - | WP_069716724.1 | -
ACCOAL: Acetate-CoA ligase (ADP-forming) | ATP + CoA + Propionate (n-C3:0) → ADP + Phosphate + Propanoyl-CoA | cytosol | 6.2.1.13 | WP_083249166.1 | -
POR3b: Pyruvate synthase | 2-Oxobutanoate + CoA + Ferredoxin (oxidized form 4:2) ⇌ CO2 + H+ + Propanoyl-CoA + Ferredoxin (reduced form 4:2) | cytosol | - | - | -
VOR1b: 4-methyl-2-oxopentaoate dehydrogenase (ferredoxin) | 4-Methyl-2-oxopentanoate + CoA + Ferredoxin (oxidized form 4:2) ⇌ CO2 + H+ + Isovaleryl-CoA + Ferredoxin (reduced form 4:2) | cytosol | - | - | -
OCOAT2r: 3-oxoacid CoA-transferase (Succinyl-CoA: 3-methylbutanoate) | Succinyl-CoA + 3-Methylbutanoic acid ⇌ Succinate + Isovaleryl-CoA | cytosol | - | - | -
PTA2: Phosphate acetyltransferase | Phosphate + Propanoyl-CoA → CoA + Propanoyl phosphate | cytosol | 2.3.1.8 | WP_069716714.1 | -
PPAKr: Propionate kinase | ADP + Propanoyl phosphate ⇌ ATP + Propionate (n-C3:0) | cytosol | 2.7.2.15 | WP_069718107.1 | -
AMANK: N-acetyl-D-mannosamine kinase | N-Acetyl-D-mannosamine + ATP → N-Acetyl-D-mannosamine 6-phosphate + ADP + H+ | cytosol | 2.7.1.60 | WP_069717779.1 | -
AMANAPEr: N-acetylmannosamine 6-phosphate epimerase | N-Acetyl-D-mannosamine 6-phosphate ⇌ N-Acetyl-D-glucosamine 6-phosphate | cytosol | 5.1.3.9 | - | -
ARABDI: L-fucose isomerase | D Arabinose ⇌ D-Ribulose | cytosol | 5.3.1.3 | WP_069715894.1 | -
ARGDr: Arginine deiminase | L-Arginine + H2O → L-Citrulline + Ammonium | cytosol | 3.5.3.6 | WP_069715597.1 or WP_069716158.1 | -
CDGUNPD: 3,5-cyclic-nucleotide phosphodiesterase | H2O + Cyclic diguanosine monophosphate → H+ + 5-Phosphoguanylyl(3->5)guanosine | cytosol | - | WP_069715930.1 or WP_069715992.1 or WP_069718017.1 or WP_083249015.1 or WP_083249153.1 | -
CYTDH: Cytidine hydrolase | Cytidine + H2O → Cytosine + D-Ribose | cytosol | 3.2.2.8 | WP_069718371.1 | -
RBK: Ribokinase | ATP + D-Ribose → ADP + H+ + Alpha-D-Ribose 5-phosphate | cytosol | 2.7.1.15 | - | -
PPM: Phosphopentomutase | Alpha-D-Ribose 1-phosphate ⇌ Alpha-D-Ribose 5-phosphate | cytosol | 5.4.2, 5.4.2.2, 5.4.2.7 | WP_083249094.1 | -
R5PP: Ribose 5-phosphate phosphatase | H2O + Alpha-D-Ribose 5-phosphate → Phosphate + D-Ribose | cytosol | - | WP_069715746.1 | -
DHEDAA: 2,4-dihydroxyhept-2-ene-1,7-dioic acid aldolase | 2,4-Dihydroxyhept-2-enedioate → Pyruvate + Succinic semialdehyde | cytosol | 4.1.2.52 | - | -
HPYRI: Hydroxypyruvate isomerase | Hydroxypyruvate ⇌ 2-Hydroxy-3-oxopropanoate | cytosol | 5.3.1.22 | - | -
TRSARr: Tartronate semialdehyde reductase | 2-Hydroxy-3-oxopropanoate + H+ + NADH ⇌ (R)-Glycerate + NAD+ | cytosol | 1.1.1.60 | WP_069716964.1 | -
HPYRRx: Hydroxypyruvate reductase (NADH) | H+ + Hydroxypyruvate + NADH → (R)-Glycerate + NAD+ | cytosol | 1.1.1.81 | WP_069715945.1 | -
HPYRRy: Hydroxypyruvate reductase (NADPH) | H+ + Hydroxypyruvate + NADPH → (R)-Glycerate + NADP+ | cytosol | 1.1.1.81 | WP_069715945.1 | -
INOSR: Ketoinositol reductase | Myo-Inositol + NADP+ ⇌ H+ + NADPH + 2-Inosose | cytosol | - | - | -
LACZ: B-galactosidase | H2O + Lactose → D-Galactose + D-Glucose | cytosol | 3.2.1.23 | WP_069716112.1 | -
GALKr: Galactokinase | ATP + D-Galactose ⇌ ADP + Alpha-D-Galactose 1-phosphate + H+ | cytosol | 2.7.1.6 | - | -
UGLT: UDPglucose--hexose-1-phosphate uridylyltransferase | Alpha-D-Galactose 1-phosphate + UDPglucose ⇌ D-Glucose 1-phosphate + UDPgalactose | cytosol | 2.7.7.12 | WP_069717514.1 | -
PGMT: Phosphoglucomutase | D-Glucose 1-phosphate ⇌ D-Glucose 6-phosphate | cytosol | 5.4.2.5 | WP_069717392.1 | -
UDPG4E: UDPglucose 4-epimerase | UDPglucose ⇌ UDPgalactose | cytosol | 5.1.3.2 | WP_069717678.1 or WP_069717694.1 | -
XYLI2: Xylose isomerase | D-Glucose ⇌ D-Fructose | cytosol | 5.3.1.5 | - | -
LACZpp: B-galactosidase | H2O + Lactose → D-Galactose + D-Glucose | periplasm | 3.2.1.23 | WP_069716112.1 | -
LCADi: Lactaldehyde dehydrogenase | H2O + L-Lactaldehyde + NAD+ → 2 H+ + L-Lactate + NADH | cytosol | 1.2.1.22 | WP_069716724.1 | -
LCARS: Lacaldehyde reductase (S-propane-1,2-diol forming) | H+ + L-Lactaldehyde + NADH ⇌ (S)-Propane-1,2-diol + NAD+ | cytosol | 1.1.1.77 | - | -
MLTG5: Maltodextrin glucosidase (maltoheptaose) | H2O + Maltoheptaose → D-Glucose + Maltohexaose | cytosol | 3.2.1.20 | WP_069718395.1 | -
MLTG4: Maltodextrin glucosidase (maltohexaose) | H2O + Maltohexaose → D-Glucose + Maltopentaose | cytosol | 3.2.1.20 | WP_069718395.1 | -
MLTG3: Maltodextrin glucosidase (maltopentaose) | H2O + Maltopentaose → D-Glucose + Maltotetraose | cytosol | 3.2.1.74 | WP_069718395.1 | -
MLTG2: Maltodextrin glucosidase (maltotetraose) | H2O + Maltotetraose → D-Glucose + Maltotriose | cytosol | - | WP_069718395.1 | -
MLTG1: Maltodextrin glucosidase (maltotriose) | H2O + Maltotriose → D-Glucose + Maltose | cytosol | 3.2.1.20 | WP_069718395.1 | -
MMM: Methylmalonyl-CoA mutase | Succinyl-CoA → (S)-Methylmalonyl-CoA | cytosol | - | WP_069715447.1 | -
MMCD: Methylmalonyl-CoA decarboxylase | H+ + (S)-Methylmalonyl-CoA → CO2 + Propanoyl-CoA | cytosol | 4.1.1.9 | - | -
MME: Methylmalonyl-CoA epimerase | (R)-Methylmalonyl-CoA ⇌ (S)-Methylmalonyl-CoA | cytosol | 5.1.99.1 | WP_069715458.1 or WP_069717013.1 | -
MMM2: Methylmalonyl-CoA mutase | Succinyl-CoA → (R)-Methylmalonyl-CoA | cytosol | 5.4.99.2 | WP_069715447.1 | -
PACCOAE: Ring 1,2-phenylacetyl-CoA epoxidase (NADPH) | H+ + NADPH + O2 + Phenylacetyl-CoA → H2O + NADP+ + Ring 1,2-epoxyphenylacetyl-CoA | cytosol | - | - | -
REPHACCOAI: Ring 1,2-epoxyphenylacetyl-CoA isomerase (oxepin-CoA forming) | Ring 1,2-epoxyphenylacetyl-CoA ⇌ 2-oxepin-2(3H)-ylideneacetyl-CoA | cytosol | - | WP_069718120.1 | -
OXCOAHDH: Oxepin-CoA hydrolase/ 3-oxo-5,6-dehydrosuberyl-CoA semialdehyde dehydrogenase (NADP+) | 2-oxepin-2(3H)-ylideneacetyl-CoA + 2 H2O + NADP+ → 3-oxo-5,6-dehydrosuberyl-CoA + 2 H+ + NADPH | cytosol | - | WP_069718119.1 | -
OXDHCOAT: 3-oxo-5,6-dehydrosuberyl-CoA thiolase | 3-oxo-5,6-dehydrosuberyl-CoA + CoA → 2,3-dehydroadipyl-CoA + Acetyl-CoA | cytosol | 2.3.1.223 | WP_069715982.1 and WP_069718120.1 | -
DHACOAH: 2,3-dehydroadipyl-CoA hydratase | 2,3-dehydroadipyl-CoA + H2O ⇌ (3S)-3-Hydroxyadipyl-CoA | cytosol | 4.2.1.17 | WP_069718111.1 or WP_083249044.1 | -
HADPCOADH3: 3-hydroxyadipyl-CoA dehydrogenase (NAD+) | (3S)-3-Hydroxyadipyl-CoA + NAD+ ⇌ H+ + NADH + 3-Oxoadipyl-CoA | cytosol | 1.1.1.35 | - | -
PFK_2: Phosphofructokinase | ATP + D-Tagatose 6-phosphate → ADP + H+ + D-Tagatose 1,6-biphosphate | cytosol | 2.7.1.56 | WP_069718141.1 | -
TGBPA: Tagatose-bisphosphate aldolase | D-Tagatose 1,6-biphosphate ⇌ Dihydroxyacetone phosphate + Glyceraldehyde 3-phosphate | cytosol | 4.1.2.40 | - | -
ALKP: Alkaline phosphatase | Dihydroxyacetone phosphate + H2O → Dihydroxyacetone + Phosphate | cytosol | 3.1.3.2 | WP_069716900.1 | -
PGLYCP: Phosphoglycolate phosphatase | 2-Phosphoglycolate + H2O → Glycolate + Phosphate | cytosol | 3.1.3.18 | WP_069717781.1 or WP_069718016.1 | -
PMANM: Phosphomannomutase | D-Mannose 1-phosphate ⇌ D-Mannose 6-phosphate | cytosol | 5.4.2.8 | WP_069717047.1 or WP_069717088.1 | -
MAN6PI: Mannose-6-phosphate isomerase | D-Mannose 6-phosphate ⇌ D-Fructose 6-phosphate | cytosol | 5.3.1.8 | WP_069717088.1 | -
F6PP: D-fructose 6-phosphate phosphatase | D-Fructose 6-phosphate + H2O → D-Fructose + Phosphate | cytosol | - | WP_069715746.1 | -
MN6PP: Mannose 6-phosphate phosphatase | H2O + D-Mannose 6-phosphate → D-Mannose + Phosphate | cytosol | - | WP_069715746.1 or WP_069715942.1 | -
HEX4: Hexokinase (D-mannose:ATP) | ATP + D-Mannose → ADP + H+ + D-Mannose 6-phosphate | cytosol | 2.7.1.7 | - | -
PPM2: Phosphopentomutase 2 (deoxyribose) | 2-Deoxy-D-ribose 1-phosphate ⇌ 2-Deoxy-D-ribose 5-phosphate | cytosol | 5.4.2.7 | WP_083249094.1 | -
DRPA: Deoxyribose-phosphate aldolase | 2-Deoxy-D-ribose 5-phosphate → Acetaldehyde + Glyceraldehyde 3-phosphate | cytosol | 4.1.2.4 | WP_069715690.1 | -
ALDD2x: Aldehyde dehydrogenase (acetaldehyde, NAD) | Acetaldehyde + H2O + NAD+ → Acetate + 2 H+ + NADH | cytosol | 1.2.1.5 | WP_069716510.1 or WP_069716724.1 | -
ALDD2y: Aldehyde dehydrogenase (acetaldehyde, NADP) | Acetaldehyde + H2O + NADP+ → Acetate + 2 H+ + NADPH | cytosol | 1.2.1.5 | WP_069716724.1 | -
TRE6PH: Trehalose-6-phosphate hydrolase | H2O + Alpha,alpha'-Trehalose 6-phosphate → D-Glucose 6-phosphate + D-Glucose | cytosol | 3.2.1.93 | WP_069718576.1 | -
URIH: Uridine hydrolase | H2O + Uridine → D-Ribose + Uracil | cytosol | 3.2.2.3 | WP_069718371.1 | -
XYLI1: Xylose isomerase | D-Xylose ⇌ D-Xylulose | cytosol | 5.3.1.5 | - | -
XYLK: Xylulokinase | ATP + D-Xylulose → ADP + H+ + D-Xylulose 5-phosphate | cytosol | 2.7.1.17 | WP_069715629.1 or WP_069715630.1 | -
G3PT: Glycerol-3-phosphatase | Glycerol 3-phosphate + H2O → Glycerol + Phosphate | cytosol | 3.1.3.21 | WP_069715746.1 | -
GLYK: Glycerol kinase | ATP + Glycerol → ADP + Glycerol 3-phosphate + H+ | cytosol | 2.7.1.30 | WP_069715713.1 | -

Genes: WP_069715945.1, WP_083249166.1, WP_069716510.1, WP_069716724.1, WP_069716900.1, WP_069717779.1, WP_069715894.1, WP_069715597.1, WP_069716158.1, WP_069715930.1, WP_069715992.1, WP_069718017.1, WP_083249015.1, WP_083249153.1, WP_069718371.1, WP_069718111.1, WP_083249044.1, WP_069715690.1, WP_069715746.1, WP_069715713.1, WP_069715629.1, WP_069716112.1, WP_069717088.1, WP_069718395.1, WP_069715458.1, WP_069717013.1, WP_069715447.1, WP_069715942.1, WP_069718119.1, WP_069715982.1, WP_069718120.1, WP_069718141.1, WP_069717781.1, WP_069718016.1, WP_069717392.1, WP_069717047.1, WP_069718107.1, WP_083249094.1, WP_069716714.1, WP_069718576.1, WP_069716964.1, WP_069717678.1, WP_069717694.1, WP_069717514.1, WP_069715630.1